EMBL GEMs Methylobrevis pamukkalensis PK2: Valine, leucine, and isoleucine metabolism
Organism: Methylobrevis pamukkalensis PK2
16 reactions and 15 genes.
The model file names no subsystems; reactions are grouped by the subsystem or pathway that their identifiers have in BiGG, VMH, KEGG or MetaCyc, so a group may be only a fragment of its pathway.

1. Acetolactate synthase (ACLS), EC 2.2.1.6
   H+ + 2 Pyruvate -> (S)-2-Acetolactate + CO2  (cytosol)
   Genes: WP_069306141.1

2. Ketol-acid reductoisomerase (2,3-dihydroxy-3-methylbutanoate) (KARA1), EC 1.1.1.86
   (R)-2,3-Dihydroxy-3-methylbutanoate + Nicotinamide adenine dinucleotide phosphate <-> (S)-2-Acetolactate + H+ + Nicotinamide adenine dinucleotide phosphate - reduced  (cytosol)
   Genes: WP_069307057.1

3. Dihydroxy-acid dehydratase (2,3-dihydroxy-3-methylbutanoate) (DHAD1), EC 4.2.1.9
   (R)-2,3-Dihydroxy-3-methylbutanoate -> 3-Methyl-2-oxobutanoate + H2O  (cytosol)
   Genes: WP_069306461.1

4. 2-isopropylmalate synthase (IPPS), EC 2.3.3.13
   3-Methyl-2-oxobutanoate + Acetyl-CoA + H2O -> 3-Carboxy-3-hydroxy-4-methylpentanoate + Coenzyme A + H+  (cytosol)
   Genes: WP_069307053.1 or WP_069308109.1

5. 2-isopropylmalate hydratase (IPPMIb), EC 4.2.1.33
   2-Isopropylmaleate + H2O <-> 3-Carboxy-3-hydroxy-4-methylpentanoate  (cytosol)
   Genes: WP_069308411.1 or (WP_069307009.1 and WP_069308411.1)

6. Valine transaminase (VALTA), EC 2.6.1.6
   2-Oxoglutarate + L-Valine <-> 3-Methyl-2-oxobutanoate + L-Glutamate  (cytosol)
   Genes: WP_069305874.1 or WP_069306155.1 or WP_069306312.1 or WP_069306614.1

7. Isoleucine transaminase (ILETA), EC 2.6.1.42
   2-Oxoglutarate + L-Isoleucine <-> (S)-3-Methyl-2-oxopentanoate + L-Glutamate  (cytosol)
   Genes: WP_069305874.1 or WP_069306155.1 or WP_069306614.1

8. Leucine transaminase (LEUTA), EC 2.6.1.67
   2-Oxoglutarate + L-Leucine <-> 4-Methyl-2-oxopentanoate + L-Glutamate  (cytosol)
   Genes: WP_069306312.1 or WP_069306614.1

9. Leucine transaminase (irreversible) (LEUTAi), EC 2.6.1.67
   4-Methyl-2-oxopentanoate + L-Glutamate -> 2-Oxoglutarate + L-Leucine  (cytosol)
   Genes: WP_069305874.1 or WP_069306155.1

10. 3-isopropylmalate dehydrogenase (IPMD), EC 1.1.1.85
   3-Carboxy-2-hydroxy-4-methylpentanoate + Nicotinamide adenine dinucleotide -> 3-Carboxy-4-methyl-2-oxopentanoate + H+ + Nicotinamide adenine dinucleotide - reduced  (cytosol)

11. 2-Oxo-4-methyl-3-carboxypentanoate decarboxylation (OMCDC), EC 1.1.1.85
   3-Carboxy-4-methyl-2-oxopentanoate + H+ -> 4-Methyl-2-oxopentanoate + CO2  (cytosol)
   Genes: none (spontaneous)

12. 3-isopropylmalate dehydratase (IPPMIa), EC 4.2.1.33
   3-Carboxy-2-hydroxy-4-methylpentanoate <-> 2-Isopropylmaleate + H2O  (cytosol)
   Genes: WP_069308411.1 or (WP_069307009.1 and WP_069308411.1)

13. L-threonine deaminase (THRD_L), EC 4.3.1.19
   L-Threonine -> 2-Oxobutanoate + Ammonium  (cytosol)
   Genes: WP_069305463.1 or WP_069305531.1 or WP_069306195.1 or WP_069306918.1

14. 2-aceto-2-hydroxybutanoate synthase (ACHBS), EC 2.2.1.6
   2-Oxobutanoate + H+ + Pyruvate -> (S)-2-Aceto-2-hydroxybutanoate + CO2  (cytosol)

15. Ketol-acid reductoisomerase (2-Acetolactate) (KARA2), EC 1.1.1.86
   (S)-2-Aceto-2-hydroxybutanoate + H+ + Nicotinamide adenine dinucleotide phosphate - reduced <-> (R)-2,3-Dihydroxy-3-methylpentanoate + Nicotinamide adenine dinucleotide phosphate  (cytosol)
   Genes: WP_069307057.1

16. Dihydroxy-acid dehydratase (2,3-dihydroxy-3-methylpentanoate) (DHAD2), EC 4.2.1.9
   (R)-2,3-Dihydroxy-3-methylpentanoate -> (S)-3-Methyl-2-oxopentanoate + H2O  (cytosol)
   Genes: WP_069306461.1